Folate biosynthesis in Muribaculaceae bacterium sp3 (metagenomic species pangenome msp_1242)
Subsystem of Gut microbiome atlas model msp_1242, a genome-scale metabolic model of Muribaculaceae bacterium sp3 (metagenomic species pangenome msp_1242). It holds 12 reactions.
The model file names no subsystems; reactions are grouped by the subsystem or pathway that their identifiers have in BiGG, VMH, KEGG or MetaCyc, so a group may be only a fragment of its pathway.

- H2O + GTP → Formamidopyrimidine nucleoside triphosphate in the cytosol. GTP 7,8-8,9-dihydrolase (EC 3.5.4.16), no gene assigned.
- H2O + Formamidopyrimidine nucleoside triphosphate ⇌ Formate + H+ + 2,5-Diaminopyrimidine nucleoside triphosphate in the cytosol. Formamidopyrimidine nucleoside triphosphate 7,8-8,9-dihydrolase (EC 3.5.4.16), no gene assigned.
- 2,5-Diaminopyrimidine nucleoside triphosphate ⇌ 2,5-Diamino-6-(5'-triphosphoryl-3',4'-trihydroxy-2'-oxopentyl)- amino-4-oxopyrimidine in the cytosol. GTP 7,8-8,9-dihydrolase (EC 3.5.4.16, 6.-.-.-), no gene assigned.
- 2,5-Diamino-6-(5'-triphosphoryl-3',4'-trihydroxy-2'-oxopentyl)- amino-4-oxopyrimidine → H2O + 7,8-Dihydroneopterin 3'-triphosphate in the cytosol. 2-Amino-4-hydroxy-6-(erythro-1,2,3-trihydroxypropyl) (EC 3.5.4.16), no gene assigned.
- 7,8-Dihydroneopterin 3'-triphosphate ⇌ H+ + Triphosphate + 6-Pyruvoyltetrahydropterin in the cytosol. 2-Amino-4-hydroxy-6-(erythro-1,2,3-trihydroxypropyl) (EC 4.2.3.12), no gene assigned.
- 3 H2O + 7,8-Dihydroneopterin 3'-triphosphate → 3 Phosphate + 3 H+ + Dihydroneopterin in the cytosol. 2-Amino-4-hydroxy-6-(erythro-1,2,3-trihydroxypropyl) (EC 3.1.3.1), no gene assigned.
- Dihydroneopterin ⇌ Glycolaldehyde + 6-hydroxymethyl dihydropterin in the cytosol. 2-Amino-4-hydroxy-6-(D-erythro-1,2,3-trihydroxypropyl)-7,8- (EC 4.1.2.25), no gene assigned.
- ABEE + 6-hydroxymethyl dihydropterin → H2O + Dihydropteroate in the cytosol. 2-Amino-4-hydroxy-6-hydroxymethyl-7,8-dihydropteridine:4- (EC 2.5.1.15), no gene assigned.
- ATP + L-Glutamate + Dihydropteroate → ADP + Phosphate + H+ + Dihydrofolate in the cytosol. 7,8-dihydropteroate:L-glutamate ligase (ADP-forming) (EC 6.3.2.12, 6.3.2.17), no gene assigned.
- ATP + 6-hydroxymethyl dihydropterin → AMP + 2-Amino-4-hydroxy-6-hydroxymethyl-7-8-dihydropteridinediphosphate in the cytosol. ATP:2-amino-4-hydroxy-6-hydroxymethyl-7,8-dihydropteridine (EC 2.7.6.3), no gene assigned.
- ABEE + 2-Amino-4-hydroxy-6-hydroxymethyl-7-8-dihydropteridinediphosphate → PPi + Dihydropteroate in the cytosol. 2-Amino-4-hydroxy-6-hydroxymethyl-7,8-dihydropteridine- (EC 2.5.1.15), no gene assigned.
- ATP + L-Glutamate + Tetrahydrofolate → ADP + Phosphate + H+ + THF-L-glutamate in the cytosol. Tetrahydrofolate:L-glutamate gamma-ligase (ADP-forming) (EC 6.3.2.17), no gene assigned.